Target: Nxpe3
Organism: Mus musculus (translated from human by orthology)
Identifier: B9EKK6

Regulation collected from pathway and interaction resources:
- Ar (Androgen receptor) regulates transcription of Nxpe3 [HTRIdb; PMID 20610535]
- Foxp3 (Forkhead box protein P3) regulates transcription of Nxpe3 [HTRIdb; PMID 20554955]